EMBL GEMs Pseudomonas psychrotolerans PRS08 11306: genome-scale metabolic model of Pseudomonas psychrotolerans PRS08 11306
Built automatically with CarveMe from the RefSeq genome (Machado et al. 2018, PMID 30192979).

The model has 1970 reactions, 1325 metabolites and 1211 genes. Metabolites by compartment: cytosol 886, periplasm 248, extracellular space 191.
The model file names no subsystems; reactions are grouped by the subsystem or pathway that their identifiers have in BiGG, VMH, KEGG or MetaCyc, so a group may be only a fragment of its pathway.

Subsystems (reactions, genes):
- Transport, Inner Membrane: 195, 169
- Exchange and demand reactions: 193, 0
- Glycerophospholipid metabolism: 149, 26
- Cofactor and Prosthetic Group Biosynthesis: 140, 137
- Cell Envelope Biosynthesis: 122, 59
- Alternate Carbon Metabolism: 108, 94
- Transport, Outer Membrane Porin: 105, 13
- Nucleotide Salvage Pathway: 95, 78
- Transport: 85, 94
- Membrane Lipid Metabolism: 50, 28
- Transport, extracellular: 47, 37
- Inorganic Ion Transport and Metabolism: 46, 55
- Arginine and proline metabolism: 44, 48
- Lipopolysaccharide Biosynthesis / Recycling: 44, 33
- Transport, Outer Membrane: 36, 20
- Murein Recycling: 31, 24
- Tyrosine, Tryptophan, and Phenylalanine Metabolism: 21, 29
- Oxidative Phosphorylation: 21, 58
- Aromatic Compounds Degradation, B Ketoadipate pathway: 20, 20
- Purine and Pyrimidine Biosynthesis: 20, 22
- Glycolysis / Gluconeogenesis: 19, 25
- Valine, leucine, and isoleucine metabolism: 18, 16
- Lysine metabolism: 16, 10
- Histidine metabolism: 16, 20
- Reactions with no subsystem: 14, 12
- Murein Biosynthesis: 13, 10
- Methionine Metabolism: 13, 13
- Cysteine Metabolism: 12, 19
- Threonine and Lysine Metabolism: 12, 17
- Pentose phosphate pathway: 12, 17
- Citric Acid Cycle: 11, 18
- PHAs Metabolism: 10, 1
- Pyruvate metabolism: 10, 14
- Carbohydrates and related molecules: 10, 7
- Alanine and Aspartate Metabolism: 9, 13
- Nitrogen metabolism: 8, 9
- Glycine and Serine Metabolism: 8, 15
- Folate Metabolism: 8, 12
- Valine, leucine and isoleucine degradation: 7, 5
- Putative Transporters: 6, 4
- Anaplerotic Reactions: 6, 6
- Aromatic Compound degradation: 5, 5
- Vitamins and Cofactor Biosynthesis: 5, 3
- Glutamate metabolism: 5, 7
- Methylglyoxal Metabolism: 4, 9
- 4 hydroxyphenylacetate catabolism: 4, 2
- Fatty Acid Metabolism: 4, 0
- Central Metabolism: 4, 7
- Glyoxylate and dicarboxylate metabolism: 4, 8
- Glycolysis: 3, 4
- Aromatic Acid Breakdown: 3, 5
- Fatty Acid Degradation: 3, 3
- Nucleotide Metabolism: 3, 2
- TCA cycle: 3, 3
- Glycerolipid metabolism: 3, 7
- Sulfur metabolism: 3, 4
- Other Amino Acid Metabolism: 3, 5
- Pyrimidine metabolism: 3, 2
- Purine metabolism: 3, 1
- Folate biosynthesis: 3, 2
- Pyrimidine catabolism: 3, 1
- Fatty acid activation: 3, 2
- Phosphate and sulfur: 3, 1
- Glyoxylate Metabolism: 3, 4
- Glycine, serine, alanine, and threonine metabolism: 3, 3
- Propanoate metabolism: 2, 5
- Redox Metabolism: 2, 3
- ATP-driven transport: 2, 4
- Glycine, serine and threonine metabolism: 2, 3
- Alternate Carbon and Nitrogen source, Amines and Polyamines Metabolism: 2, 3
- Butanoate metabolism: 2, 2
- Secondary transporters: 2, 1
- Riboflavin metabolism: 2, 3
- Energy Metabolism: 2, 0
- Amino acids and related molecules: 2, 1
- Photosynthesis: 2, 1
- Starch and sucrose metabolism: 2, 2
- NAD Metabolism: 2, 2
- Biomass and maintenance functions: 2, 4
- Amino Acid Metabolism: 2, 3
- Gluconeogenesis: 2, 2
- Respiration: 2, 2
- Xylan Metabolism: 2, 1
- Benzoate degradation: 1, 3
- Urea cycle and metabolism of amino groups: 1, 1
- Aminosugars metabolism: 1, 0
- Carbohydrate Metabolism: 1, 0
- Lipids: 1, 0
- Pyruvate Met: 1, 1
- Transport of unknown mechanism: 1, 0
- Coenzymes and prosthetic groups: 1, 0
- IMP Biosynthesis: 1, 2
- Alanine, aspartate and glutamate metabolism: 1, 1
- Other function: 1, 1
- Transport, ABC system: 1, 6
- Phenylacetyl-CoA pathway: 1, 0
- Methane metabolism: 1, 6
- Membrane bioenergetics: 1, 0
- Glutathione metabolism: 1, 2
- Tyrosine metabolism: 1, 2
- Terpenoid backbone biosynthesis: 1, 2
- ICIT transport: 1, 1
- Channel-type facilitator: 1, 5
- Polyprenyl Metabolism: 1, 1
- Inositol phosphate metabolism: 1, 0
- Inositol Metabolism: 1, 1
- Other: 1, 0
- Nitrite metabolism: 1, 1
- ORN transport: 1, 4
- Phenylalanine metabolism: 1, 0
- Vitamin B6 metabolism: 1, 1
- Raffinose Metabolism: 1, 1
- Alternate Carbon source: 1, 1
- Pentose and glucuronate interconversions: 1, 1
- Nucleotides: 1, 2
- Fructose and mannose metabolism: 1, 0
- Cofactor Metabolism: 1, 0
- Glycogen and sucrose metabolism: 1, 0
- Oxidoreduction of electron transfer metabolites: 1, 1
- SUCC transport: 1, 1
- Cofactor and Prosthetic Group Metabolism: 1, 4
- Tryptophan metabolism: 1, 3
- UREA CYCLE: 1, 7
- Nucleotides and nucleic acids: 1, 2

Biomass reaction Biomass reaction: 0.000215957 10-Formyltetrahydrofolate + 0.497466 L-Alanine + 0.000215957 S-Adenosyl-L-methionine + 0.286451 L-Arginine + 0.233442 L-Asparagine + 0.233442 L-Aspartate + 52.4155 ATP + 0.00504062 Calcium + 0.00504062 Chloride + 0.000557809 Coenzyme A + 9.68419e-05 Co2+ + 0.129292 CTP + 0.000686609 Cu2+ + 0.0886878 L-Cysteine + 0.0253397 DATP + 0.0261638 DCTP + 0.0261638 DGTP + 0.0253397 DTTP + 0.000215957 Flavin adenine dinucleotide oxidized + 0.00650293 Fe2+ + 0.00756142 Fe3+ + 0.254849 L-Glutamine + 0.254849 L-Glutamate + 0.59329 Glycine + 0.208303 GTP + 47.0666 H2O + 0.0917461 L-Histidine + 0.281354 L-Isoleucine + 0.189029 Potassium + 0.436303 L-Leucine + 0.332324 L-Lysine + 0.148832 L-Methionine + 0.00840103 Magnesium + 0.000215957 5,10-Methylenetetrahydrofolate + 0.000669178 Mn2+ + 9.68419e-05 Menaquinol 8 + 0.00177318 Nicotinamide adenine dinucleotide + 0.000432883 Nicotinamide adenine dinucleotide phosphate + 0.179414 L-Phenylalanine + 0.214074 L-Proline + 0.000215957 Pyridoxal 5'-phosphate + 0.000215957 Riboflavin + 0.208977 L-Serine + 0.004201 Sulfate + 0.000215957 5,6,7,8-Tetrahydrofolate + 0.000215957 Thiamine diphosphate + 0.245675 L-Threonine + 0.0550478 L-Tryptophan + 0.133541 L-Tyrosine + 0.0968419 Undecaprenyl-diphospho-N-acetylmuramoyl-(N-acetylglucosamine)-L-ala-D-glu-meso-2,6-diaminopimeloyl-D-ala-D-ala + 0.139553 UTP + 0.409798 L-Valine + 0.000330231 Zinc => 52.2462 ADP + 52.2462 H+ + 52.242 Phosphate + 0.749462 Diphosphate